L-serine biosynthesis in Haloactinopolyspora alba

Class: Amino-acid biosynthesis. Proteins placed by automatic annotation (unreviewed entries).

Sub-pathway: L-serine from 3-phospho-D-glycerate
Step 1 of 3: phosphoglycerate dehydrogenase (EC 1.1.1.95); 2-oxoglutarate reductase (EC 1.1.1.399). Genes: CLV30_103176 (A0A2P8E968)
  (2R)-3-phosphoglycerate + NAD(+) = 3-phosphooxypyruvate + NADH + H(+) [RHEA:12641]
  (R)-2-hydroxyglutarate + NAD(+) = 2-oxoglutarate + NADH + H(+) [RHEA:49612]
Step 2 of 3: phosphoserine transaminase (EC 2.6.1.52). Genes: serC (CLV30_12030, A0A2P8DM03)
  O-phospho-L-serine + 2-oxoglutarate = 3-phosphooxypyruvate + L-glutamate [RHEA:14329]
  4-(phosphooxy)-L-threonine + 2-oxoglutarate = (R)-3-hydroxy-2-oxo-4-phosphooxybutanoate + L-glutamate [RHEA:16573]
Step 3 of 3: phosphoserine phosphatase (EC 3.1.3.3). Genes: CLV30_11930 (A0A2P8DN44)
  O-phospho-L-serine + H2O = L-serine + phosphate [RHEA:21208]
  O-phospho-D-serine + H2O = D-serine + phosphate [RHEA:24873]
